Pyridoxine 5'-phosphate biosynthesis in Methanosarcina vacuolata Z-761

Class: Cofactor biosynthesis. Proteins placed by automatic annotation (unreviewed entries).

Sub-pathway: pyridoxine 5'-phosphate from D-erythrose 4-phosphate
Step 3 of 5: phosphoserine transaminase (EC 2.6.1.52). Genes: serC (MSVAZ_3313, A0A0E3Q8X5)
  O-phospho-L-serine + 2-oxoglutarate = 3-phosphooxypyruvate + L-glutamate [RHEA:14329]
  4-(phosphooxy)-L-threonine + 2-oxoglutarate = (R)-3-hydroxy-2-oxo-4-phosphooxybutanoate + L-glutamate [RHEA:16573]
